Target: RRN3P2
Organism: Homo sapiens
Evidence: text mining, prediction, high-throughput screens or automatic expansion of pathway diagrams; not curated as such by hand
Identifier: A6NIE6
Protein name: Putative RRN3-like protein RRN3P2

Text-mined or predicted regulation:
- Transcription factors without a cited paper, each regulates transcription of RRN3P2: MITF, STAT1, ZNF263 [PAZAR, DoRothEA confidence D]

Intercellular roles and location: intracellular